MapMan bin: Solute transport > carrier-mediated transport > fatty acid transporter (FAX)
Species: Pisum sativum
Database: MapMan bin assignment (PLAZA 5.0)
Identifier: 24.2.21
Parent bin: Solute transport > carrier-mediated transport

Genes assigned to this bin (2):
- Psat2g013600
- Psat4g020320
